D-alanine biosynthesis in Jiangella mangrovi

Class: Amino-acid biosynthesis. Proteins placed by automatic annotation (unreviewed entries).

Sub-pathway: D-alanine from L-alanine
Step 1 of 1: alanine racemase (EC 5.1.1.1). Genes: HD601_002760 (A0A7W9LLG1), HD601_005927 (A0A7W9LPM7)
  L-alanine = D-alanine [RHEA:20249]
